Glycerolipid metabolism in Fulvimarina manganoxydans CGMCC 1 10972
Subsystem of EMBL GEMs Fulvimarina manganoxydans CGMCC 1 10972, a genome-scale metabolic model of Fulvimarina manganoxydans CGMCC 1 10972. It holds 3 reactions and 4 genes.
The model file names no subsystems; reactions are grouped by the subsystem or pathway that their identifiers have in BiGG, VMH, KEGG or MetaCyc, so a group may be only a fragment of its pathway.

1. Alcohol dehydrogenase  glycerol  NADP, EC 1.1.1.72
   D-Glyceraldehyde + H+ + NADPH -> Glycerol + NADP+  (cytosol)
   Genes: WP_084409495.1

2. Dihydroxyacetone kinase, EC 2.7.1.29
   ATP + Dihydroxyacetone -> ADP + Dihydroxyacetone phosphate + H+  (cytosol)
   Genes: WP_084408511.1 or WP_084411242.1

3. D-Glyceraldehyde dehydrogenase, EC 1.2.1.3
   D-Glyceraldehyde + H2O + NAD+ -> (R)-Glycerate + 2 H+ + NADH  (cytosol)
   Genes: WP_084410593.1